Pyruvate metabolism - Ruminococcus albus
KEGG pathway ral00620
Organism: Ruminococcus albus (Prokaryotes > Bacteria > Clostridia > Ruminococcus)
The steps and any description are KEGG's general ones. This genome's genes are matched to them by orthology.
Class: Metabolism > Carbohydrate metabolism

## Phosphate acetyltransferase-acetate kinase pathway, acetyl-CoA => acetate (module M00579, complete in this genome)
1) Acetyl-CoA <=> Acetyl phosphate. Acetyl-CoA + Orthophosphate <=> CoA + Acetyl phosphate (R00230, EC 2.3.1.8). Catalysed by phosphate acetyltransferase: Rumal_0279.
2) Acetyl phosphate <=> Acetate. ATP + Acetate <=> ADP + Acetyl phosphate (R00315, EC 2.7.2.1). Catalysed by acetate kinase: Rumal_1651.

## Further reactions
- Pyruvate <=> Acetyl-CoA. 2 Reduced ferredoxin + Acetyl-CoA + CO2 + 2 H+ <=> 2 Oxidized ferredoxin + Pyruvate + CoA (R01196, EC 1.2.7.1). Catalysed by pyruvate-ferredoxin/flavodoxin oxidoreductase: Rumal_0032.
- Pyruvate <=> Acetyl-CoA. Pyruvate + CoA + Oxidized flavodoxin <=> Acetyl-CoA + CO2 + Reduced flavodoxin (R10866, EC 1.2.8.1). Catalysed by pyruvate-ferredoxin/flavodoxin oxidoreductase: Rumal_0032.
- Pyruvate <=> Phosphoenolpyruvate. ATP + Pyruvate + Orthophosphate <=> AMP + Phosphoenolpyruvate + Diphosphate (R00206, EC 2.7.9.1). Catalysed by pyruvate, orthophosphate dikinase: Rumal_0315.
- Phosphoenolpyruvate => Pyruvate. ATP + Pyruvate <=> ADP + Phosphoenolpyruvate (R00200, EC 2.7.1.40). Catalysed by pyruvate kinase: Rumal_3948.
- Acetyl phosphate => Acetate. Acetyl phosphate + H2O <=> Acetate + Orthophosphate (R00317, EC 3.6.1.7). Catalysed by acylphosphatase: Rumal_0936.
- Acetyl-CoA + Formate <=> Pyruvate. Acetyl-CoA + Formate <=> CoA + Pyruvate (R00212, EC 2.3.1.54). Catalysed by formate C-acetyltransferase: Rumal_1173.
- Acetate <=> Acetyl adenylate. ATP + Acetate <=> Diphosphate + Acetyl adenylate (R00316, EC 6.2.1.1). Catalysed by acetyl-CoA synthetase: Rumal_1280.
- Acetyl adenylate <=> Acetyl-CoA. Acetyl adenylate + CoA <=> AMP + Acetyl-CoA (R00236, EC 6.2.1.1). Catalysed by acetyl-CoA synthetase: Rumal_1280.
- (S)-Malate <=> Pyruvate. (S)-Malate + NAD+ <=> Pyruvate + CO2 + NADH + H+ (R00214, EC 1.1.1.38). Catalysed by malate dehydrogenase (oxaloacetate-decarboxylating): Rumal_0456.
- Acetyl-CoA => Malonyl-CoA. ATP + Acetyl-CoA + HCO3- <=> ADP + Orthophosphate + Malonyl-CoA (R00742, EC 6.4.1.2). Catalysed by acetyl-CoA carboxylase, biotin carboxylase subunit: Rumal_3148; acetyl-CoA carboxylase carboxyl transferase subunit alpha: Rumal_3150; acetyl-CoA carboxylase carboxyl transferase subunit beta: Rumal_3149; acetyl-CoA carboxylase biotin carboxyl carrier protein: Rumal_3145.
- Acetyl-CoA => alpha-Isopropylmalate. alpha-Isopropylmalate + CoA <=> Acetyl-CoA + 3-Methyl-2-oxobutanoic acid + H2O (R01213, EC 2.3.3.13). Catalysed by 2-isopropylmalate synthase: Rumal_2096.
- Oxaloacetate <=> Phosphoenolpyruvate. ATP + Oxaloacetate <=> ADP + Phosphoenolpyruvate + CO2 (R00341, EC 4.1.1.49). Catalysed by phosphoenolpyruvate carboxykinase (ATP): Rumal_1789.
- Phosphoenolpyruvate => Pyruvate. Nucleoside triphosphate + Pyruvate <=> NDP + Phosphoenolpyruvate (R02320, EC 2.7.1.40). Catalysed by pyruvate kinase: Rumal_3948.
- Oxaloacetate => Pyruvate. Oxaloacetate + 2 Sodium cation <=> Pyruvate + CO2 + 2 Sodium cation (R12212, EC 7.2.4.2). Catalysed by oxaloacetate decarboxylase (Na+ extruding) subunit alpha: Rumal_0626; carboxybiotin decarboxylase: Rumal_1190.
- (S)-Malate <=> Fumarate. (S)-Malate <=> Fumarate + H2O (R01082, EC 4.2.1.2). Catalysed by fumarate hydratase subunit alpha: Rumal_0350; fumarate hydratase subunit beta: Rumal_3058.
- Acetaldehyde <=> Acetyl-CoA. Acetaldehyde + CoA + NAD+ <=> Acetyl-CoA + NADH + H+ (R00228, EC 1.2.1.10). Catalysed by acetaldehyde dehydrogenase / alcohol dehydrogenase: Rumal_3178, Rumal_3401.
- Ethanol <=> Acetaldehyde. Ethanol + NAD+ <=> Acetaldehyde + NADH + H+ (R00754, EC 1.1.1.1). Catalysed by acetaldehyde dehydrogenase / alcohol dehydrogenase: Rumal_3178, Rumal_3401.
- (R)-S-Lactoylglutathione => (R)-Lactate. (R)-S-Lactoylglutathione + H2O <=> Glutathione + (R)-Lactate (R01736, EC 3.1.2.6). Catalysed by hydroxyacylglutathione hydrolase: Rumal_1669.
- (R)-S-Lactoylglutathione <=> Methylglyoxal. (R)-S-Lactoylglutathione <=> Glutathione + Methylglyoxal (R02530, EC 4.4.1.5). Catalysed by lactoylglutathione lyase: Rumal_0374.

## Compounds on the reference map, across all species
Pyruvate; Acetyl-CoA; Acetate; Oxaloacetate; Succinate; Formate; Thiamin diphosphate; Phosphoenolpyruvate; Malonyl-CoA; Acetaldehyde; Fumarate; (S)-Malate; (S)-Lactate; Acetyl phosphate; (R)-Lactate; Acetoacetyl-CoA; (S)-Lactaldehyde; Ethanol; Methylglyoxal; (R)-Lactaldehyde; (R)-2-Hydroxybutane-1,2,4-tricarboxylate; (R)-2-Ethylmalate; alpha-Isopropylmalate; Acetylenedicarboxylate; (R)-S-Lactoylglutathione; 2-Hydroxyethylenedicarboxylate; 2-(alpha-Hydroxyethyl)thiamine diphosphate; Acetyl adenylate; 2-Propylmalate; Enzyme N6-(lipoyl)lysine; Enzyme N6-(dihydrolipoyl)lysine; [Dihydrolipoyllysine-residue acetyltransferase] S-acetyldihydrolipoyllysine

## Modules complete in this genome
- Phosphate acetyltransferase-acetate kinase pathway, acetyl-CoA => acetate (M00579)
- Pyruvate oxidation, pyruvate => acetyl-CoA (M00307)

## Related pathways
- Glycolysis / Gluconeogenesis; Citrate cycle (TCA cycle); Fatty acid biosynthesis; Alanine, aspartate and glutamate metabolism; Glycine, serine and threonine metabolism; Valine, leucine and isoleucine biosynthesis; Lysine biosynthesis; Glyoxylate and dicarboxylate metabolism; Propanoate metabolism; Butanoate metabolism; Nicotinate and nicotinamide metabolism
